L-proline biosynthesis in Thermofilum adornatum

Class: Amino-acid biosynthesis. Proteins placed by automatic annotation (unreviewed entries).

Sub-pathway: L-proline from L-glutamate 5-semialdehyde
Step 1 of 1: pyrroline-5-carboxylate reductase (EC 1.5.1.2). Genes: proC (N186_00815, S5ZJB1)
  L-proline + NAD(+) = (S)-1-pyrroline-5-carboxylate + NADH + 2 H(+) [RHEA:14105]
  L-proline + NADP(+) = (S)-1-pyrroline-5-carboxylate + NADPH + 2 H(+) [RHEA:14109]
